Organism: Petunia axillaris
Source: MapMan bin assignment (PLAZA 5.0)

Genes assigned to this bin (1):
- Peaxi162Scf00683g10026

MapMan bin: RNA processing > pre-mRNA splicing > spliceosome-associated non-snRNP MOS4-associated complex (MAC) > core components > component MOS4
Identifier: 16.2.5.1.1
Parent bin: RNA processing > pre-mRNA splicing > spliceosome-associated non-snRNP MOS4-associated complex (MAC) > core components
